One subsystem of EMBL GEMs Pontibacillus marinus BH030004 DSM 16465, a genome-scale metabolic model of Pontibacillus marinus BH030004 DSM 16465: 11 reactions and 16 genes.
The model file names no subsystems; reactions are grouped by the subsystem or pathway that their identifiers have in BiGG, VMH, KEGG or MetaCyc, so a group may be only a fragment of its pathway.

reaction | equation | compartment | EC | gene rule | PMID
Allantoate amidinohydrolase  reversible | Allantoate + H2O ⇌ (-)-Ureidoglycolate + Urea | cytosol | 3.5.3.4 | WP_027447491.1 | -
Histidinol-phosphatase | H2O + L-Histidinol phosphate → L-Histidinol + Phosphate | cytosol | 3.1.3.15 | WP_027445662.1 or WP_027447681.1 | -
Histidinol dehydrogenase | H2O + L-Histidinol + 2 NAD+ → 3 H+ + L-Histidine + 2 NADH | cytosol | 1.1.1.23 | WP_027445839.1 | -
Histidase r | L-Histidine → Ammonium + Urocanate | cytosol | 4.3.1.3 | WP_027445260.1 or WP_027445633.1 | -
Urocanase | H2O + Urocanate → 4-Imidazolone-5-propanoate | cytosol | 4.2.1.49 | WP_027445257.1 or WP_027445632.1 | -
Imidazolonepropionase | H2O + 4-Imidazolone-5-propanoate → H+ + N-Formimidoyl-L-glutamate | cytosol | 3.5.2.7 | WP_027445258.1 or WP_027445631.1 or WP_027447369.1 | -
Imidazoleglycerol-phosphate dehydratase | D-erythro-1-(Imidazol-4-yl)glycerol 3-phosphate → H2O + 3-(Imidazol-4-yl)-2-oxopropyl phosphate | cytosol | 4.2.1.19 | WP_027447681.1 | -
1-(5-phosphoribosyl)-5-[(5-phosphoribosylamino)methylideneamino)imidazole-4-carboxamide isomerase | 1-(5-Phosphoribosyl)-5-[(5-phosphoribosylamino)methylideneamino]imidazole-4-carboxamide ⇌ 5-[(5-phospho-1-deoxyribulos-1-ylamino)methylideneamino]-1-(5-phosphoribosyl)imidazole-4-carboxamide | cytosol | 5.3.1.16 | WP_027445836.1 | -
Phosphoribosylpyrophosphate synthetase | ATP + Alpha-D-Ribose 5-phosphate ⇌ AMP + H+ + 5-Phospho-alpha-D-ribose 1-diphosphate | cytosol | 2.7.6.1 | WP_027445319.1 or WP_027447157.1 | -
ATP phosphoribosyltransferase | ATP + 5-Phospho-alpha-D-ribose 1-diphosphate → Diphosphate + 1-(5-Phosphoribosyl)-ATP | cytosol | 2.4.2.17 | WP_027445840.1 | -
Phosphoribosyl-ATP pyrophosphatase | H2O + 1-(5-Phosphoribosyl)-ATP → H+ + Diphosphate + 1-(5-Phosphoribosyl)-AMP | cytosol | 3.6.1.31 | WP_027445834.1 | -

Genes: WP_027447491.1, WP_027445840.1, WP_027445260.1, WP_027445633.1, WP_027445839.1, WP_027445662.1, WP_027447681.1, WP_027445258.1, WP_027445631.1, WP_027447369.1, WP_027445834.1, WP_027445836.1, WP_027445319.1, WP_027447157.1, WP_027445257.1, WP_027445632.1

Subsystem: Histidine metabolism